Pyruvate metabolism - Biomphalaria glabrata (bloodfluke planorb)
KEGG pathway bgt00620
Organism: Biomphalaria glabrata (bloodfluke planorb) (Eukaryotes > Animals > other Protostomes > Mollusks)
Projected from a reference pathway through KEGG orthologs, so not all of it need apply to this organism.
Only part of this genome's gene assignments is listed here.
Class: Metabolism > Carbohydrate metabolism

Pyruvate oxidation, pyruvate => acetyl-CoA (module M00307, complete in this genome):
1) Pyruvate + Thiamin diphosphate => 2-(alpha-Hydroxyethyl)thiamine diphosphate. Pyruvate + Thiamin diphosphate <=> 2-(alpha-Hydroxyethyl)thiamine diphosphate + CO2 (R00014, EC 1.2.4.1). Catalysed by pyruvate dehydrogenase E1 component subunit alpha: 106059908; pyruvate dehydrogenase E1 component subunit beta: 106064804.
2) 2-(alpha-Hydroxyethyl)thiamine diphosphate + Enzyme N6-(lipoyl)lysine <=> [Dihydrolipoyllysine-residue acetyltransferase] S-acetyldihydrolipoyllysine + Thiamin diphosphate (R03270, EC 1.2.4.1). Catalysed by pyruvate dehydrogenase E1 component subunit alpha: 106059908; pyruvate dehydrogenase E1 component subunit beta: 106064804.
3) [Dihydrolipoyllysine-residue acetyltransferase] S-acetyldihydrolipoyllysine <=> Acetyl-CoA + Enzyme N6-(dihydrolipoyl)lysine. Acetyl-CoA + Enzyme N6-(dihydrolipoyl)lysine <=> CoA + [Dihydrolipoyllysine-residue acetyltransferase] S-acetyldihydrolipoyllysine (R02569, EC 2.3.1.12). Catalysed by pyruvate dehydrogenase E2 component (dihydrolipoyllysine-residue acetyltransferase): 106069051, 106075646.
  Alternative to steps 1-3: Pyruvate => Acetyl-CoA. Pyruvate + CoA + NAD+ <=> Acetyl-CoA + CO2 + NADH + H+ (R00209, EC 1.2.1.104). Catalysed by pyruvate dehydrogenase E1 component subunit alpha: 106059908; pyruvate dehydrogenase E1 component subunit beta: 106064804; dihydrolipoyl dehydrogenase: 106077300; pyruvate dehydrogenase E2 component (dihydrolipoyllysine-residue acetyltransferase): 106069051, 106075646.
4) Enzyme N6-(dihydrolipoyl)lysine <=> Enzyme N6-(lipoyl)lysine. Enzyme N6-(dihydrolipoyl)lysine + NAD+ <=> Enzyme N6-(lipoyl)lysine + NADH + H+ (R07618, EC 1.8.1.4). Catalysed by dihydrolipoyl dehydrogenase: 106077300.

Further reactions:
  Oxaloacetate <=> (S)-Malate. (S)-Malate + NAD+ <=> Oxaloacetate + NADH + H+ (R00342, EC 1.1.1.37). Catalysed by malate dehydrogenase: 106054412, 106056875; malate dehydrogenase: 106067662.
  Phosphoenolpyruvate => Pyruvate. ATP + Pyruvate <=> ADP + Phosphoenolpyruvate (R00200, EC 2.7.1.40). Catalysed by pyruvate kinase: 106069831, 106072351.
  Acetyl phosphate => Acetate. Acetyl phosphate + H2O <=> Acetate + Orthophosphate (R00317, EC 3.6.1.7). Catalysed by acylphosphatase: 106053240.
  Acetyl-CoA => Acetoacetyl-CoA. 2 Acetyl-CoA <=> CoA + Acetoacetyl-CoA (R00238, EC 2.3.1.9). Catalysed by acetyl-CoA C-acetyltransferase: 106058704, 106065149.
  Pyruvate => Oxaloacetate. ATP + Pyruvate + HCO3- <=> ADP + Orthophosphate + Oxaloacetate (R00344, EC 6.4.1.1). Catalysed by pyruvate carboxylase: 106072138.
  Acetyl-CoA => Malonyl-CoA. ATP + Acetyl-CoA + HCO3- <=> ADP + Orthophosphate + Malonyl-CoA (R00742, EC 6.4.1.2). Catalysed by acetyl-CoA carboxylase / biotin carboxylase 1: 106052906.
  (R)-Lactate => Pyruvate. (R)-Lactate + 2 Ferricytochrome c <=> Pyruvate + 2 Ferrocytochrome c + 2 H+ (R00197, EC 1.1.2.4). Catalysed by D-lactate dehydrogenase (cytochrome): 106071080.
  Phosphoenolpyruvate => Pyruvate. Nucleoside triphosphate + Pyruvate <=> NDP + Phosphoenolpyruvate (R02320, EC 2.7.1.40). Catalysed by pyruvate kinase: 106069831, 106072351.
  (S)-Malate <=> Fumarate. (S)-Malate <=> Fumarate + H2O (R01082, EC 4.2.1.2). Catalysed by fumarate hydratase, class I: 106066837; fumarate hydratase, class II: 106057122.
  Ethanol <=> Acetaldehyde. Ethanol + NADP+ <=> Acetaldehyde + NADPH + H+ (R00746, EC 1.1.1.2). Catalysed by alcohol dehydrogenase (NADP+): 106057195.
  Acetaldehyde <=> Acetate. Acetaldehyde + NAD+ + H2O <=> Acetate + NADH + H+ (R00710, EC 1.2.1.3). Catalysed by aldehyde dehydrogenase (NAD+): 106060554, 106073690, 106078329; aldehyde dehydrogenase family 9 member A1: 106072008; aldehyde dehydrogenase family 7 member A1: 106079896.
  Ethanol <=> Acetaldehyde. Ethanol + NAD+ <=> Acetaldehyde + NADH + H+ (R00754, EC 1.1.1.1). Catalysed by S-(hydroxymethyl)glutathione dehydrogenase / alcohol dehydrogenase: 106073730.
  (R)-S-Lactoylglutathione => (R)-Lactate. (R)-S-Lactoylglutathione + H2O <=> Glutathione + (R)-Lactate (R01736, EC 3.1.2.6). Catalysed by hydroxyacylglutathione hydrolase: 106052285.
  (R)-Lactaldehyde <=> Methylglyoxal. (R)-Lactaldehyde + NAD+ <=> Methylglyoxal + NADH + H+ (R02527, EC 1.1.1.79). Catalysed by glyoxylate/hydroxypyruvate reductase: 106050919.
  (R)-S-Lactoylglutathione <=> Methylglyoxal. (R)-S-Lactoylglutathione <=> Glutathione + Methylglyoxal (R02530, EC 4.4.1.5). Catalysed by lactoylglutathione lyase: 106078725.

Modules complete in this genome:
  Pyruvate oxidation, pyruvate => acetyl-CoA (M00307)
